Organism: Musa balbisiana
Source: MbalbisianaCyc enzyme list, placed on PMN pathways by enzyme name (computationally predicted pathway/genome database)

Reactions in order:
1. gibberellin A12 + a reduced [NADPH-hemoprotein reductase] + dioxygen => gibberellin A53 + an oxidized [NADPH-hemoprotein reductase] + H2O (EC 1.14.14)
   enzyme: gibberellin C13 oxidase, encoded by ITC1587_BCHR10_G31465, ITC1587_BCHR6_G18123, ITC1587_BCHR11_G34239
2. gibberellin A53 + 2-oxoglutarate + dioxygen => gibberellin44 (open lactone form) + CO2 + succinate (EC 1.14.11)
   enzyme: (gibberellin-53), 2-oxoglutarate:oxygen oxidoreductase, encoded by ITC1587_BCHR6_G17535, ITC1587_BCHR11_G32859, ITC1587_BCHRUN_RANDOM_G38466, ITC1587_BCHR11_G33710, ITC1587_BCHR4_G10026, ITC1587_BCHR8_G23676, ITC1587_BCHR8_G24873, ITC1587_BCHR2_G03147
3. gibberellin44 (open lactone form) + 2-oxoglutarate + dioxygen => H2O + gibberellin A19 + succinate + CO2 (EC 1.14.11.12)
   enzyme: (gibberellin-44), 2-oxoglutarate:oxygen oxidoreductase, encoded by ITC1587_BCHR6_G17535, ITC1587_BCHR11_G32859, ITC1587_BCHRUN_RANDOM_G38466, ITC1587_BCHR11_G33710, ITC1587_BCHR4_G10026, ITC1587_BCHR8_G23676, ITC1587_BCHR8_G24873, ITC1587_BCHR2_G03147
4. gibberellin A19 + 2-oxoglutarate + dioxygen => H+ + gibberellin A20 + 2 CO2 + succinate (EC 1.14.11)
   enzyme: (gibberellin-19), 2-oxoglutarate:oxygen oxidoreductase, encoded by ITC1587_BCHR6_G17535, ITC1587_BCHR11_G32859, ITC1587_BCHRUN_RANDOM_G38466, ITC1587_BCHR11_G33710, ITC1587_BCHR4_G10026, ITC1587_BCHR8_G23676, ITC1587_BCHR8_G24873, ITC1587_BCHR2_G03147
5. gibberellin A20 + 2-oxoglutarate + dioxygen => gibberellin A1 + succinate + CO2 (EC 1.14.11.15)
   no enzyme is linked to this step in the database
6. gibberellin A19 + 2-oxoglutarate + dioxygen => H+ + gibberellin A17 + succinate + CO2 (EC 1.14.11)
   no enzyme is linked to this step in the database
   follows step 3
7. H+ + gibberellin44 (open lactone form) + 2-oxoglutarate + dioxygen => gibberellin A38 + succinate + CO2 + H2O (EC 1.14.11)
   no enzyme is linked to this step in the database
   follows step 2

Genes (11): ITC1587_BCHR10_G31465, ITC1587_BCHR6_G18123, ITC1587_BCHR11_G34239, ITC1587_BCHR6_G17535, ITC1587_BCHR11_G32859, ITC1587_BCHRUN_RANDOM_G38466, ITC1587_BCHR11_G33710, ITC1587_BCHR4_G10026, ITC1587_BCHR8_G23676, ITC1587_BCHR8_G24873, ITC1587_BCHR2_G03147

Pathway name: gibberellin biosynthesis III (early C-13 hydroxylation)

Identifier: PWY-5035
Pathway class: Gibberellin biosynthesis
Linked pathways: gibberellin A12 -> GA12 biosynthesis
Evidence in the reference record: experimental

Summary (from the reference record of this pathway):
General Information: At the time of this review, 136 fully characterized gibberellins (starting with GA1 [PMID 5638147]) have been identified in more than a hundred vascular plant species, seven bacteria and seven fungi [PMID 11986764]. Of these gibberellins only a few have biological activity. Many of the GAs identified early in the history of the discovery of these hormones are the ones which possess the highest biological activity. These include GA1, GA3, GA4, GA5, GA6 and GA7. GA1 is the most active GA for stem elongation in Zea mays and Pisum sativum, while GA4 is the most active GA in Cucurbitaceae and in Arabidopsis thaliana. GA3 (gibberellic acid), on the other hand, has been identified in more than 40 plants and is the major GA in the fungus Gibberella fujikuroi. GA3 is used commercially to promote seed germination, stem elongation and fruit growth. In Lolium, GA5 and GA6 have been shown to enhance flowering, whilst GA1 and GA4 enhanced stem elongation [PMID 12475622]. Gibberellins are diterpenes which, in higher plants, are synthesized in the plastids from glyceraldehyde-3-phosphate and pyruvate via the isopentenyl diphosphate (IPP). They all have either 19 or 20 carbon units grouped into either four or five ring systems (see C20 skeleton and C19 skeleton, respectively). The fifth ring is a lactone ring. GAs containing a tetracyclic ent-gibberellane structure (C20 skeleton) are called C20-GAs, whereas GAs containing a pentacyclic 20-nor-ent-gibberellane structure (C19 skeleton) are called C19-GAs. C20-GAs do not usually have biological activity but can be metabolized to active C19-GAs (note that not all C19-GAs are bioactive). Gibberellins are believed to be synthesized in young tissues of the shoot and also the developing seed. It is uncertain whether young root tissues also produce gibberellins. There is also some evidence that leaves may be the source of some biosynthesis.Active gibberellins show many physiological effects, each depending on the type of gibberellin present as well as the species of plant. Some of the physiological processes stimulated by gibberellins are: i) stimulation of stem elongation by stimulating cell division and elongation, ii) stimulation of bolting/flowering in response to long days, iii) interruption of seed dormancy in plants requiring stratification or light to induce germination, iv) stimulation of enzyme production (α-amylases) in germinating cereal grains for mobilization of seed reserves, v) induction of maleness in dioecious flowers (sex expression), vi) parthenocarpic (seedless) fruit development, and vii) delay of senescence in leaves and citrus fruits. Certain commercial chemicals which are used to stunt growth do so in part because they block the synthesis of gibberellins. Some of these chemicals are phosphon D, amo-1618, cycocel, ancymidol and paclobutrazol (more inhibitors of GA biosynthesis can be found in ). During active growth, the plant will maintain gibberellin homeostasis by metabolizing most gibberellins by rapid hydroxylation to inactive conjugates. Active gibberellin A3 is degraded much slower which helps to explain the symptoms observed in the disease bakanae caused by the rice pathogen Gibberella fujikuroi. This pathogen produces large amounts of GA3 which it secretes. Inactive conjugates might be stored or translocated via the phloem and xylem before their release (activation) at the proper time and in the proper tissue. This Pathway: GA12, the first true gibberellin is synthesized in plastids (see GA12 biosynthesis). It is then further oxidized in the cytosol to a wide range of gibberellins. Depending on the sequence of hydroxylation at the 3β- and 13-positions, parallel pathways branch from GA12 to the C19-GAs, the number and prevalence of these branch pathways varying from species to species. The presence of the early 13-hydroxylation branch pathway, a pathway originating from GA12 via GA53 and leading to the hydroxylated C19 GA1 has been demonstrated in many species including maize, rice, pea and Arabidopsis thaliana [PMID 10557253, 11117879, 9154988, 7630935]. Enzymes: The reactions of this pathway are catalyzed by 2-oxoglutarate-dependent dioxygenases. The first step of this pathway is performed by a gibberellin 13-hydroxylase which to date has not been identified in any of the plant species studied. This elusive enzyme allows for the conversion of GA12 to GA53. The following enzyme of this pathway, gibberellin 20-oxidase, catalyzes the removal of C-20, thereby forming the C19-skeleton in GA20. This enzyme performs the sequential oxidation of C-20 to the alcohol and aldehyde, followed by the removal of the C atom through formation of the 4, 10-lactone ring. The alcohol intermediate (GA44) must be in its open lactone form (free alcohol) to be catalyzed by the enzyme. It is however extracted from plants in its closed δ-lactone form (GIBBERELLIN-44) which is no longer oxidized by GA20-oxidases. Although it is not certain whether this form occurs naturally in planta or is an artifact of the extraction procedure, it is interesting to note that spinach cell-free extracts contain an enzyme able to catalyze the conversion of the δ-lactone form to its free alcohol form. Additional oxidation reactions leading to the formation of growth-active GAs such as GA1 are performed by gibberellin 3-oxidases which, depending on the species, are varyingly regiospecific.
